2803918.3 (emmamglass/ProbioticsAndWomensHealth): Fructose and mannose metabolism
Organism: Marinobacter mangrovi
19 reactions and 27 genes.
The model file names no subsystems; reactions are grouped by the subsystem or pathway that their identifiers have in BiGG, VMH, KEGG or MetaCyc, so a group may be only a fragment of its pathway.
Gene identifiers with a prefix, such as mari:ACP86_07110, appear to be sequence matches in KEGG and can belong to other species.

- D-Mannose1-phosphate <-> D-mannose-6-phosphate in the cytosol. D-Mannose 6-phosphate 1,6-phosphomutase (EC 5.4.2.8), encoded by mari:ACP86_07110 or mhc:MARHY0366.
- beta-D-Mannose + Protein N-pros-phosphohistidine <-> Protein histidine + D-mannose-6-phosphate in the cytosol. Protein-N(pai)-phosphohistidine:sugar N(pai)-phosphotransferase (EC 2.7.1.69), encoded by lpq:AF91_15385.
- D-mannose-6-phosphate <-> 6-O-phosphonato-beta-D-fructofuranose in the cytosol. D-mannose-6-phosphate aldose-ketose-isomerase (EC 5.3.1.8), encoded by psg:G655_07045 or msr:AU15_16920.
- PPi + 6-O-phosphonato-beta-D-fructofuranose <-> Phosphate + H+ + 1,6-di-O-phosphonato-beta-D-fructofuranose in the cytosol. Diphosphate:Beta-D-Fructose-6-Phosphate 1-Phosphotransferase (EC 2.7.1.90), encoded by mbs:MRBBS_0815.
- ATP + D-Fructose <-> ADP + H+ + 6-O-phosphonato-beta-D-fructofuranose in the cytosol. ATP:D-fructose 6-phosphotransferase (EC 2.7.1.1, 2.7.1.4), encoded by mars:A8C75_11075.
- D-Fructose + Protein N-pros-phosphohistidine <-> D-fructose-1-phosphate + Protein histidine in the cytosol. Protein-N(pai)-phosphohistidine:sugar N(pai)-phosphotransferase (EC 2.7.1.69), encoded by rmg:Rhom172_1183 or mad:HP15_3725.
- D-fructose-1-phosphate <-> Glycerone-phosphate + D-Glyceraldehyde in the cytosol. D-Fructose 1-phosphate D-glyceraldehyde-3-phosphate-lyase (EC 4.1.2.13), encoded by msr:AU15_12050 or tbn:TBH_C1778.
- ATP + D-Fructose <-> D-fructose-1-phosphate + ADP + H+ in the cytosol. ATP:D-fructose 1-phosphotransferase (EC 2.7.1.3), encoded by ghl:GM160_00165.
- ATP + D-fructose-1-phosphate <-> ADP + H+ + D-fructose-1,6-bisphosphate in the cytosol. Fructose-1-Phosphate Kinase (EC 2.7.1.56), encoded by mari:ACP86_09215.
- D-Mannitol + Protein N-pros-phosphohistidine <-> 1-O-phosphonato-D-mannitol + Protein histidine in the cytosol. Protein-N(pai)-phosphohistidine:sugar N(pai)-phosphotransferase (EC 2.7.1.69), encoded by dat:HRM2_08670.
- D-Allose 6-phosphate <-> Allulose 6-phosphate in the cytosol. D-Allose-6-Phosphate Aldose-Ketose-Isomerase (EC 5.3.1.-), encoded by dfg:B0537_15720 or pcay:FRD00_24375 or hel:HELO_1188.
- GTP + D-Mannose1-phosphate -> PPi + GDP-mannose in the cytosol. Mannose-1-Phosphate Guanylyltransferase (EC 2.7.7.13), encoded by psg:G655_07045 or nde:NIDE3388 or ful:C4N20_04100 or msr:AU15_16920.
- GDP-mannose -> GDP-4-dehydro-D-rhamnose + H2O in the cytosol. GDP-D-mannose 4,6-dehydratase (EC 4.2.1.47), encoded by msq:BKP64_02480.
- NADPH + H+ + GDP-4-dehydro-D-rhamnose <-> GDP-L-fucose + NADP in the cytosol. GDP-L-fucose synthase (EC 1.1.1.271), encoded by jaj:EKL02_15985.
- Sorbitol + NAD <-> NADH + H+ + D-Fructose in the cytosol. D-Glucitol:NAD+ 2-oxidoreductase (EC 1.1.1.124, 1.1.1.138, 1.1.1.14), encoded by ypa:YPA_1997.
- NAD + D-Mannitol <-> NADH + H+ + D-Fructose in the cytosol. D-Mannitol:NAD+ 2-oxidoreductase (EC 1.1.1.11, 1.1.1.124, 1.1.1.138), encoded by paur:FGL86_17540 or psts:E05_23030.
- Levan + H2O <-> D-Fructose in the cytosol. beta-D-Fructan fructohydrolase (EC 3.2.1.80), encoded by marf:CJ739_2575.
- 2-(alpha-D-Mannosyl)-3-phosphoglycerate + H2O -> alpha-Mannosylglycerate + Phosphate in the cytosol. alpha-D-mannosyl-3-phosphoglycerate phosphohydrolase (EC 3.1.3.70), encoded by mars:A8C75_02200.
- FAD + Sorbitol <-> L-Sorbose + FADH2 in the cytosol. D-Sorbitol:(acceptor) 1-oxidoreductase (EC 1.1.99.21), encoded by hel:HELO_2488.

Genes: mari:ACP86_07110, mhc:MARHY0366, lpq:AF91_15385, dfg:B0537_15720, pcay:FRD00_24375, hel:HELO_1188, msr:AU15_12050, tbn:TBH_C1778, psg:G655_07045, nde:NIDE3388, ful:C4N20_04100, msr:AU15_16920, ghl:GM160_00165, rmg:Rhom172_1183, mad:HP15_3725, ypa:YPA_1997, dat:HRM2_08670, mbs:MRBBS_0815, mari:ACP86_09215, paur:FGL86_17540, psts:E05_23030, msq:BKP64_02480, mars:A8C75_02200, marf:CJ739_2575, hel:HELO_2488, mars:A8C75_11075, jaj:EKL02_15985